A KEGG organism pathway
Organism: Lancefieldella parvula (Prokaryotes > Bacteria > Actinomycetota > Lancefieldella)
Derived from the reference map by orthology, which does not show that the pathway is active here.

## Reactions
  D-Glucose 1-phosphate => dTDP-glucose. dTTP + D-Glucose 1-phosphate <=> Diphosphate + dTDP-glucose (R02328, EC 2.7.7.24). Catalysed by glucose-1-phosphate thymidylyltransferase: Apar_1007.
  dTDP-glucose => dTDP-4-oxo-6-deoxy-D-glucose. dTDP-glucose <=> dTDP-4-oxo-6-deoxy-D-glucose + H2O (R06513, EC 4.2.1.46). Catalysed by dTDP-glucose 4,6-dehydratase: Apar_1005.

## Compounds on the reference map, across all species
D-Glucose 1-phosphate; dTDP-glucose; dTDP-4-amino-4,6-dideoxy-D-glucose; Acarbose; dTDP-4-oxo-6-deoxy-D-glucose; Validamycin A; 2-epi-5-epi-Valiolone; 2-epi-5-epi-Valiolone 7-phosphate; 5-epi-Valiolone 7-phosphate; 5-epi-Valiolone; 2-Keto-5-epi-valiolone; Valienone; Valienone 7-phosphate; Salbostatin; Cetoniacytone A; Validoxylamine A; alpha-D-Sedoheptulopyranose 7-phosphate; Acarbose 7IV-phosphate; 5-epi-Valiolol 7-phosphate; 1-epi-Valienol 7-phosphate; 1,7-Diphospho-1-epi-valienol; NDP-1-epi-valienol 7-phosphate; dTDP-acarviose-7-phosphate; 1-epi-Valienol 1-phosphate; NDP-1-epi-valienol; Salbostatin 6'-phosphate; Validamine 7-phosphate; Validone 7-phosphate; Validoxylamine A 7'-phosphate; 2-Amino-5-epi-valiolone; 2-Aminovalienone; Cetoniacytone B; Validamycin B; Valienol 1-phosphate; GDP-valienol; Valienol 7-phosphate

The pathway described above: Acarbose and validamycin biosynthesis - Lancefieldella parvula
KEGG pathway apv00525
Class: Metabolism > Biosynthesis of other secondary metabolites

## Related pathways
  Pentose phosphate pathway; Amino sugar and nucleotide sugar metabolism
